# External stimuli response > gravity > sensing and signalling > signalling protein factor (ARG1)

Organism: Pisum sativum
Source: MapMan bin assignment (PLAZA 5.0)

Genes assigned to this bin (2):
- Psat2g112160
- Psat6g225760

Identifier: 26.3.1.7
Parent bin: External stimuli response > gravity > sensing and signalling
